Clusters of the STRING functional association network
Organism: Streptomyces uncialis

Homoserine kinase activity, and ParB/Sulfiredoxin: OKH95399.1, OKH95400.1, OKH95576.1, OKH95798.1, OKH95801.1, OKH96197.1, OKH94472.1, OKH93921.1, OKH93102.1, OKH93103.1, OKH91912.1
Radical SAM superfamily, and Homoserine kinase activity: OKH95399.1, OKH95400.1, OKH95798.1, OKH96197.1, OKH93102.1, OKH93103.1
Homoserine kinase activity, and ParB/Sulfiredoxin: OKH95576.1, OKH95801.1, OKH94472.1, OKH93921.1, OKH91912.1
Mixed, incl. Protein-L-isoaspartate(D-aspartate) O-methyltransferase, and Acetyltransferase (GNAT) family: OKH95535.1, OKH96621.1, OKH95537.1, OKH95538.1, OKH96622.1, OKH95539.1, OKH96623.1
Mixed, incl. Family of unknown function DUF5682, and Uncharacterised protein family CoxE-like: OKH94526.1, OKH94671.1, OKH94672.1, OKH94673.1, OKH95235.1, OKH94674.1, OKH94675.1, OKH91804.1, OKH91805.1, OKH92071.1, OKH91806.1
Mixed, incl. Chlorophyll metabolic process, and Family of unknown function DUF5682: OKH94672.1, OKH94673.1, OKH95235.1, OKH94674.1, OKH94675.1
Mixed, incl. Family of unknown function DUF5682, and Uncharacterised protein family CoxE-like: OKH94526.1, OKH91804.1, OKH91805.1, OKH92071.1, OKH91806.1
Response to virus: OKH95543.1, OKH95545.1, OKH96624.1, OKH95546.1, OKH95547.1, OKH95548.1, cas1, OKH95550.1, OKH96232.1, OKH96233.1, OKH96234.1, OKH96777.1, OKH96235.1, OKH96236.1
Response to virus: OKH95543.1, OKH95545.1, OKH96624.1, OKH95546.1, OKH95547.1, OKH95548.1
CRISPR-cas system: OKH96232.1, OKH96233.1, OKH96234.1, OKH96777.1, OKH96235.1
Mostly uncharacterized, incl. Transposition, and DNA integration: OKH96581.1, OKH96610.1, OKH95572.1, OKH95573.1, OKH95574.1, OKH96691.1, OKH95928.1, OKH96077.1, OKH94565.1, OKH95210.1, OKH94846.1, OKH94953.1, OKH95098.1, OKH95099.1, OKH93883.1, OKH93884.1, OKH94278.1, OKH94355.1, OKH93710.1, dut, OKH93669.1, OKH93670.1, OKH93793.1, OKH93671.1, OKH92156.1, OKH92157.1, OKH92158.1, OKH92365.1, OKH92366.1, OKH92408.1, OKH90853.1, OKH90854.1, OKH90855.1, OKH90856.1, OKH90857.1, OKH90953.1, OKH90954.1, OKH91200.1, OKH90750.1, OKH90334.1, OKH90279.1, OKH90281.1, OKH90335.1, OKH88481.1
Mixed, incl. Transposition, and DNA integration: OKH96581.1, OKH95572.1, OKH95573.1, OKH95574.1, OKH96691.1, OKH95928.1, OKH96077.1, OKH94565.1, OKH95210.1, OKH94846.1, OKH95098.1, OKH95099.1, OKH93883.1, OKH93884.1, OKH94278.1, dut, OKH92156.1, OKH92157.1, OKH92158.1, OKH92365.1, OKH92366.1, OKH92408.1, OKH90953.1, OKH90954.1, OKH91200.1, OKH88481.1
Mostly uncharacterized, incl. Transposition, and Cell wall: OKH95928.1, OKH96077.1, OKH94565.1, OKH95210.1, OKH94846.1, OKH95098.1, OKH95099.1, OKH93883.1, OKH93884.1, OKH94278.1, dut, OKH92365.1, OKH92366.1, OKH92408.1, OKH91200.1, OKH88481.1
Mixed, incl. dUTPase-like, and Winged helix DNA-binding domain: OKH96077.1, dut, OKH92365.1, OKH92366.1, OKH92408.1
Mixed, incl. Cell wall, and Fumarylacetoacetase-like, C-terminal domain superfamily: OKH94565.1, OKH95210.1, OKH94846.1, OKH91200.1, OKH88481.1
Mixed, incl. DDE transposase sub-family, and Pfam phage integrase family: OKH96581.1, OKH95572.1, OKH95573.1, OKH95574.1, OKH96691.1
Mostly uncharacterized, incl. Lytic endotransglycosylase activity, and ATPase-coupled lipid transmembrane transporter activity: OKH96610.1, OKH94953.1, OKH94355.1, OKH93710.1, OKH90853.1, OKH90854.1, OKH90855.1, OKH90856.1, OKH90857.1, OKH90750.1, OKH90334.1, OKH90279.1, OKH90281.1, OKH90335.1
Mixed, incl. ATPase-coupled lipid transmembrane transporter activity, and Sugar transporter, conserved site: OKH90750.1, OKH90334.1, OKH90279.1, OKH90281.1, OKH90335.1
Pentose phosphate pathway, and Glycolysis: OKH95451.1, OKH95452.1, OKH95660.1, OKH95717.1, gpmA, eno, OKH96289.1, OKH96556.1, pfkA, OKH94397.1, OKH94598.1, OKH94782.1, OKH94868.1, OKH94985.1, rbsK, OKH94030.1, OKH94121.1, OKH94354.1, OKH93503.1, OKH93763.1, OKH92909.1, tal, zwf, OKH92912.1, pgl, pgi, tpiA, pgk, OKH92919.1, OKH92969.1, pfp, OKH92476.1, OKH92794.1, OKH91057.1, rbsK-2, pfkA-2, OKH90305.1
Mixed, incl. Putative adhesin, and Chromosome segregation: OKH94953.1, OKH90853.1, OKH90854.1, OKH90855.1, OKH90856.1, OKH90857.1
Mostly uncharacterized, incl. Large cysteine-rich periplasmic protein OmcB-like, DUF11 domain, and Quinoprotein amine dehydrogenase, beta chain-like: OKH95464.1, OKH95471.1, OKH95593.1, OKH95594.1, OKH96670.1, OKH96238.1, OKH96259.1, OKH96815.1, OKH94385.1, OKH95154.1, OKH94407.1, OKH95170.1, OKH94458.1, OKH94646.1, OKH94711.1, OKH94738.1, OKH95078.1, OKH95112.1, OKH95113.1, OKH93836.1, OKH93848.1, OKH93857.1, OKH93873.1, OKH93874.1, OKH93902.1, OKH93917.1, OKH93992.1, OKH94018.1, OKH94079.1, OKH94149.1, OKH93732.1, OKH93574.1, OKH93575.1, OKH92892.1, OKH92532.1, OKH92766.1, OKH92771.1, OKH92772.1, OKH92126.1, OKH92266.1, OKH92392.1, OKH92279.1, OKH90824.1, OKH91330.1, OKH91331.1, OKH90897.1, OKH90955.1, OKH90970.1, OKH90971.1, OKH90703.1, OKH90704.1, OKH90333.1, OKH90308.1, OKH90309.1
Mostly uncharacterized, incl. Trypsin-co-occurring domain 1, and Concanavalin A-like lectin/glucanase domain superfamily: OKH95464.1, OKH95593.1, OKH95594.1, OKH96670.1, OKH96259.1, OKH94385.1, OKH95154.1, OKH94407.1, OKH95170.1, OKH94458.1, OKH94646.1, OKH94711.1, OKH95078.1, OKH93836.1, OKH93848.1, OKH93857.1, OKH93873.1, OKH93874.1, OKH93902.1, OKH93917.1, OKH93992.1, OKH94018.1, OKH94079.1, OKH94149.1, OKH93732.1, OKH93574.1, OKH93575.1, OKH92771.1, OKH92772.1, OKH92126.1, OKH90824.1, OKH91330.1, OKH91331.1, OKH90897.1, OKH90955.1, OKH90970.1, OKH90971.1, OKH90703.1, OKH90704.1, OKH90308.1, OKH90309.1
Mostly uncharacterized, incl. Trypsin-co-occurring domain 1, and Concanavalin A-like lectin/glucanase domain superfamily: OKH95593.1, OKH95594.1, OKH96670.1, OKH94385.1, OKH95154.1, OKH94407.1, OKH95170.1, OKH94458.1, OKH94646.1, OKH94711.1, OKH95078.1, OKH93836.1, OKH93848.1, OKH93873.1, OKH93874.1, OKH93902.1, OKH93917.1, OKH93992.1, OKH94018.1, OKH94079.1, OKH94149.1, OKH93732.1, OKH93574.1, OKH93575.1, OKH92771.1, OKH92772.1, OKH92126.1, OKH90824.1, OKH91330.1, OKH91331.1, OKH90897.1, OKH90970.1, OKH90971.1, OKH90703.1, OKH90704.1
Mostly uncharacterized, incl. Coenzyme F420 binding, and MerR transcriptional regulator: OKH96670.1, OKH94385.1, OKH95154.1, OKH95170.1, OKH94458.1, OKH94646.1, OKH95078.1, OKH93836.1, OKH93873.1, OKH93874.1, OKH93992.1, OKH94018.1, OKH94149.1, OKH93732.1, OKH93574.1, OKH93575.1, OKH92771.1, OKH92772.1, OKH92126.1, OKH90824.1, OKH90970.1, OKH90971.1, OKH90703.1
Mostly uncharacterized, incl. Coenzyme F420 binding, and LVIVD repeat: OKH96670.1, OKH95170.1, OKH94458.1, OKH94646.1, OKH95078.1, OKH93836.1, OKH93873.1, OKH93874.1, OKH93992.1, OKH94018.1, OKH94149.1, OKH93732.1, OKH92771.1, OKH92772.1, OKH92126.1, OKH90824.1, OKH90703.1
Mostly uncharacterized, incl. LVIVD repeat, and FAD-NAD(P)-binding: OKH94646.1, OKH93836.1, OKH93873.1, OKH93874.1, OKH93992.1, OKH94018.1, OKH94149.1, OKH93732.1, OKH92771.1, OKH92772.1, OKH90703.1
Mixed, incl. Glycolysis, and Transketolase, N-terminal: OKH95451.1, OKH95452.1, OKH95660.1, gpmA, eno, OKH96289.1, OKH96556.1, pfkA, OKH94868.1, rbsK, OKH94030.1, OKH94354.1, OKH93503.1, OKH93763.1, OKH92909.1, tal, pgi, tpiA, pgk, OKH92919.1, OKH92969.1, pfp, OKH92476.1, OKH91057.1, rbsK-2, pfkA-2, OKH90305.1
Mixed, incl. LVIVD repeat, and Domain of unknown function (DUF4118): OKH94018.1, OKH94149.1, OKH93732.1, OKH92771.1, OKH92772.1
Glycolysis, and Glyceraldehyde-3-phosphate dehydrogenase, type I: OKH95660.1, gpmA, eno, OKH96289.1, OKH96556.1, pfkA, OKH94868.1, OKH94354.1, OKH92909.1, tal, pgi, tpiA, pgk, OKH92919.1, OKH90305.1
Mixed, incl. Aminotransferase class IV, and ArgE/DapE/ACY1/CPG2/YscS, conserved site: OKH94385.1, OKH95154.1, OKH93574.1, OKH93575.1, OKH90970.1, OKH90971.1
Mixed, incl. Trypsin-co-occurring domain 1, and AraC-binding-like domain: OKH95593.1, OKH95594.1, OKH94407.1, OKH94711.1, OKH93848.1, OKH93917.1, OKH94079.1, OKH91330.1, OKH91331.1, OKH90897.1, OKH90704.1
Mixed, incl. AraC-binding-like domain, and Pentapeptide repeat: OKH95593.1, OKH95594.1, OKH94407.1, OKH93848.1, OKH94079.1, OKH90704.1
Trypsin-co-occurring domain 1, and ATPase, dynein-related, AAA domain: OKH94711.1, OKH93917.1, OKH91330.1, OKH91331.1, OKH90897.1
Glycolysis, and Glyceraldehyde-3-phosphate dehydrogenase, type I: OKH95660.1, gpmA, eno, OKH96556.1, OKH94868.1, pgi, tpiA, pgk, OKH92919.1, OKH90305.1
Mixed, incl. Geranylgeranyl reductase family, and Ubiquinone metabolic process: OKH95464.1, OKH96259.1, OKH93857.1, OKH90955.1, OKH90308.1, OKH90309.1
Mixed, incl. Quinoprotein amine dehydrogenase, beta chain-like, and Nitrous oxide reductase, N-terminal: OKH95471.1, OKH96238.1, OKH96815.1, OKH94738.1, OKH95112.1, OKH95113.1, OKH92892.1, OKH92532.1, OKH92766.1, OKH92266.1, OKH92392.1, OKH92279.1, OKH90333.1
Mixed, incl. Htaa, and NHL repeat: OKH96815.1, OKH94738.1, OKH92892.1, OKH92532.1, OKH92766.1, OKH92266.1, OKH90333.1
Glycolysis: OKH95660.1, pgi, tpiA, pgk, OKH92919.1
Mixed, incl. Nitrous oxide reductase, N-terminal, and Cation/H+ exchanger: OKH96238.1, OKH95112.1, OKH95113.1, OKH92392.1, OKH92279.1
Mixed, incl. Endomembrane system, and Acetyltransferase (GNAT) domain: OKH95707.1, OKH95708.1, OKH96667.1, OKH95765.1, OKH96677.1, OKH95766.1, OKH95767.1
